Pathway: Novobiocin biosynthesis - Rhodovulum sulfidophilum
KEGG pathway rsu00401
Organism: Rhodovulum sulfidophilum (Prokaryotes > Bacteria > Alphaproteobacteria > Rhodovulum)
Genes are placed on KEGG's reference pathway by orthology. The organism may not use every step.
Class: Metabolism > Biosynthesis of other secondary metabolites

[Reactions]
  L-Tyrosine <=> 3-(4-Hydroxyphenyl)pyruvate. L-Tyrosine + 2-Oxoglutarate <=> 3-(4-Hydroxyphenyl)pyruvate + L-Glutamate (R00734, EC 2.6.1.1, 2.6.1.57, 2.6.1.9). Catalysed by aspartate aminotransferase: aspC (NHU_01581), NHU_04418; histidinol-phosphate aminotransferase: NHU_00397, NHU_03170; aromatic-amino-acid transaminase: tyrB (NHU_03890).
  Prephenate => 3-(4-Hydroxyphenyl)pyruvate. Prephenate + NAD+ <=> 3-(4-Hydroxyphenyl)pyruvate + CO2 + NADH + H+ (R01728, EC 1.3.1.12). Catalysed by cyclohexadieny/prephenate dehydrogenase: NHU_00398.
